Bcs1l
Organism: Rattus norvegicus (translated from human by orthology)
Identifier: A6JVV4

Regulation collected from pathway and interaction resources:
- Binding partners, no direction known: Ddx24 [HPRD, SPIKE; PMID 16169070]